MapMan bin: hormone metabolism > salicylic acid > synthesis-degradation
Species: Physcomitrium patens
Database: MapMan bin assignment (MapMan 3, cosmoss V1.6)
Identifier: 17.8.1
Parent bin: hormone metabolism > salicylic acid

Genes assigned to this bin (3):
- Pp1s204_27V6.1
- Pp1s327_35V6.1
- Pp1s47_20V6.1
